# Pantothenate and CoA biosynthesis - Acinetobacter colistiniresistens
KEGG pathway acoi00770
Organism: Acinetobacter colistiniresistens (Prokaryotes > Bacteria > other Gammaproteobacteria > Acinetobacter)
Genes are placed on KEGG's reference pathway by orthology. The organism may not use every step.
Class: Metabolism > Metabolism of cofactors and vitamins

Coenzyme A biosynthesis, pantothenate => CoA (module M00120, complete in this genome)
1. Pantothenate => D-4'-Phosphopantothenate. ATP + Pantothenate <=> ADP + D-4'-Phosphopantothenate (R03018, EC 2.7.1.33). Catalysed by type III pantothenate kinase: NQU59_17980.
2. D-4'-Phosphopantothenate => (R)-4'-Phosphopantothenoyl-L-cysteine. CTP + D-4'-Phosphopantothenate + L-Cysteine <=> CMP + Diphosphate + (R)-4'-Phosphopantothenoyl-L-cysteine (R04231, EC 6.3.2.5). Catalysed by phosphopantothenoylcysteine decarboxylase / phosphopantothenate---cysteine ligase: coaBC (NQU59_00725).
3. (R)-4'-Phosphopantothenoyl-L-cysteine => Pantetheine 4'-phosphate. (R)-4'-Phosphopantothenoyl-L-cysteine <=> Pantetheine 4'-phosphate + CO2 (R03269, EC 4.1.1.36). Catalysed by phosphopantothenoylcysteine decarboxylase / phosphopantothenate---cysteine ligase: coaBC.
4. Pantetheine 4'-phosphate <=> Dephospho-CoA. ATP + Pantetheine 4'-phosphate <=> Diphosphate + Dephospho-CoA (R03035, EC 2.7.7.3). Catalysed by pantetheine-phosphate adenylyltransferase: coaD (NQU59_17615).
5. Dephospho-CoA => CoA. ATP + Dephospho-CoA <=> ADP + CoA (R00130, EC 2.7.1.24). Catalysed by dephospho-CoA kinase: coaE (NQU59_01700).

Pantothenate biosynthesis, valine/L-aspartate => pantothenate (module M00119, partly present)
1. L-Valine <=> 3-Methyl-2-oxobutanoic acid. L-Valine + 2-Oxoglutarate <=> 3-Methyl-2-oxobutanoic acid + L-Glutamate (R01214, EC 2.6.1.42). Catalysed by branched-chain amino acid aminotransferase: NQU59_06430.
2. 3-Methyl-2-oxobutanoic acid => 2-Dehydropantoate. 5,10-Methylenetetrahydrofolate + 3-Methyl-2-oxobutanoic acid + H2O <=> Tetrahydrofolate + 2-Dehydropantoate (R01226, EC 2.1.2.11). Catalysed by 3-methyl-2-oxobutanoate hydroxymethyltransferase: panB (NQU59_00255).
3. 2-Dehydropantoate <=> (R)-Pantoate. Reaction R02472. No gene is listed for this step.
4. New starting compound: L-Aspartate => beta-Alanine. L-Aspartate <=> beta-Alanine + CO2 (R00489, EC 4.1.1.11). Catalysed by aspartate 1-decarboxylase: NQU59_17710.
5. (R)-Pantoate + beta-Alanine => Pantothenate. ATP + (R)-Pantoate + beta-Alanine <=> AMP + Diphosphate + Pantothenate (R02473, EC 6.3.2.1). Catalysed by pantoate--beta-alanine ligase: panC (NQU59_00250).

Further reactions
- Pantetheine 4'-phosphate <=> Dephospho-CoA. Dephospho-CoA + H2O <=> Pantetheine 4'-phosphate + AMP (R03036, EC 3.6.1.9). Catalysed by nucleoside triphosphate diphosphatase: mazG (NQU59_00275).
- CoA + Apo-[acyl-carrier protein] => Acyl-carrier protein + Adenosine 3',5'-bisphosphate. CoA + Apo-[acyl-carrier protein] <=> Adenosine 3',5'-bisphosphate + Acyl-carrier protein (R01625, EC 2.7.8.-). Catalysed by 4'-phosphopantetheinyl transferase: NQU59_06335.
- Pyruvate => (S)-2-Acetolactate. (S)-2-Acetolactate + CO2 <=> 2 Pyruvate (R00226, EC 2.2.1.6). Catalysed by acetolactate synthase I/II/III large subunit: NQU59_00605; acetolactate synthase I/III small subunit: ilvN (NQU59_00600).
- (S)-2-Acetolactate => (R)-2,3-Dihydroxy-3-methylbutanoate. (R)-2,3-Dihydroxy-3-methylbutanoate + NADP+ <=> (S)-2-Acetolactate + NADPH + H+ (R04439, EC 1.1.1.86). Catalysed by ketol-acid reductoisomerase: ilvC (NQU59_00595).
- (R)-2,3-Dihydroxy-3-methylbutanoate => 3-Methyl-2-oxobutanoic acid. (R)-2,3-Dihydroxy-3-methylbutanoate <=> 3-Methyl-2-oxobutanoic acid + H2O (R04441, EC 4.2.1.9). Catalysed by dihydroxy-acid dehydratase: ilvD (NQU59_03570).
- Pantetheine => Pantetheine 4'-phosphate. ATP + Pantetheine <=> ADP + Pantetheine 4'-phosphate (R02971, EC 2.7.1.33). Catalysed by type III pantothenate kinase: NQU59_17980.
- N-((R)-Pantothenoyl)-L-cysteine => (R)-4'-Phosphopantothenoyl-L-cysteine. ATP + N-((R)-Pantothenoyl)-L-cysteine <=> ADP + (R)-4'-Phosphopantothenoyl-L-cysteine (R04391, EC 2.7.1.33). Catalysed by type III pantothenate kinase: NQU59_17980.

Modules complete in this genome
- Valine/isoleucine biosynthesis, pyruvate => valine / 2-oxobutanoate => isoleucine (M00019)
- Coenzyme A biosynthesis, pantothenate => CoA (M00120)
